Pyridoxal 5'-phosphate salvage in Yersinia canariae

Class: Cofactor metabolism. Proteins placed by automatic annotation (unreviewed entries).

Sub-pathway: pyridoxal 5'-phosphate from pyridoxal
Step 1 of 1: pyridoxal kinase (EC 2.7.1.35). Genes: pdxY (F0T03_10380, A0A857EYN4)
  pyridoxal + ATP = pyridoxal 5'-phosphate + ADP + H(+) [RHEA:10224]

Sub-pathway: pyridoxal 5'-phosphate from pyridoxine 5'-phosphate
Step 1 of 1: pyridoxal 5'-phosphate synthase (EC 1.4.3.5). Genes: pdxH (F0T03_10370, A0A857F0H1)
  pyridoxine 5'-phosphate + O2 = pyridoxal 5'-phosphate + H2O2 [RHEA:15149]
  pyridoxamine 5'-phosphate + O2 + H2O = pyridoxal 5'-phosphate + H2O2 + NH4(+) [RHEA:15817]
